L-valine biosynthesis in Erythrobacter longus

Class: Amino-acid biosynthesis. Proteins placed by automatic annotation (unreviewed entries).

Sub-pathway: L-valine from pyruvate
Step 1 of 4: acetolactate synthase (EC 2.2.1.6). Genes: EH31_01180 (A0A074MCU7), EH31_01175 (A0A074MHF6)
  2 pyruvate + H(+) = (2S)-2-acetolactate + CO2 [RHEA:25249]
Step 2 of 4: ketol-acid reductoisomerase (NADP(+)) (EC 1.1.1.86); ketol-acid reductoisomerase [NAD(P)(+)] (EC 1.1.1.383). Genes: ilvC (EH31_01170, A0A074N075)
  (2R)-2,3-dihydroxy-3-methylbutanoate + NADP(+) = (2S)-2-acetolactate + NADPH + H(+) [RHEA:22068]
  (2R,3R)-2,3-dihydroxy-3-methylpentanoate + NADP(+) = (S)-2-ethyl-2-hydroxy-3-oxobutanoate + NADPH + H(+) [RHEA:13493]
Step 3 of 4: dihydroxy-acid dehydratase (EC 4.2.1.9). Genes: ilvD (EH31_02625, A0A074MI95)
  (2R)-2,3-dihydroxy-3-methylbutanoate = 3-methyl-2-oxobutanoate + H2O [RHEA:24809]
  (2R,3R)-2,3-dihydroxy-3-methylpentanoate = (S)-3-methyl-2-oxopentanoate + H2O [RHEA:27694]
Step 4 of 4: branched-chain-amino-acid transaminase (EC 2.6.1.42). Genes: EH31_04065 (A0A074N1Q0)
  L-leucine + 2-oxoglutarate = 4-methyl-2-oxopentanoate + L-glutamate [RHEA:18321]
  L-isoleucine + 2-oxoglutarate = (S)-3-methyl-2-oxopentanoate + L-glutamate [RHEA:24801]
  L-valine + 2-oxoglutarate = 3-methyl-2-oxobutanoate + L-glutamate [RHEA:24813]
